EMBL GEMs Paraoerskovia marina DSM 21750: Mannan Metabolism
Organism: Paraoerskovia marina DSM 21750
6 reactions and 2 genes.
The model file names no subsystems; reactions are grouped by the subsystem or pathway that their identifiers have in BiGG, VMH, KEGG or MetaCyc, so a group may be only a fragment of its pathway.

1. Hydrolysis of galactomannan (extracellular) (GALMAN600a_e)
   149 H2O + Galactomannan (n=600 repeat units mannose, alpha-1,4 man) -> 150 Galactomannan(n=4 repeat units mannose, alpha-1,4 man)  (extracellular space)
   Genes: WP_081829522.1

2. Hydrolysis of galactomannan (extracellular) (GALMAN600b_e)
   99 H2O + Galactomannan (n=600 repeat units mannose, alpha-1,4 man) -> 100 Galactomannan(n=6 repeat units mannose, alpha-1,4 man)  (extracellular space)
   Genes: WP_081829522.1

3. Hydrolysis of galactomannan (extracellular) (GALMAN600c_e)
   124 H2O + Galactomannan (n=600 repeat units mannose, alpha-1,4 man) -> 75 Galactomannan(n=4 repeat units mannose, alpha-1,4 man) + 50 Galactomannan(n=6 repeat units mannose, alpha-1,4 man)  (extracellular space)
   Genes: WP_081829522.1

4. Mannase (MANA3)
   H2O + Mannotetraose -> D-Mannose + Mannotriose (beta-1,4)  (cytosol)
   Genes: WP_052366723.1

5. Mannase (MANA2)
   H2O + Mannotriose (beta-1,4) -> D-Mannose + Mannobiose (beta-1,4)  (cytosol)
   Genes: WP_052366723.1

6. Mannase (MANA1)
   H2O + Mannobiose (beta-1,4) -> 2 D-Mannose  (cytosol)
   Genes: WP_052366723.1

Genes: WP_081829522.1, WP_052366723.1